Thymidylate biosynthesis in Aminipila luticellarii JN-18

Genome GCF_004103735.1 (Clostridia); 5 of 7 orthologous groups present.

- NrdD, Anaerobic ribonucleoside-triphosphate reductase (COG1328; EC 1.1.98.6): EQM06_RS05900 (WP_128745450.1, 782 aa)
- Dcd, dCTP deaminase (COG0717; EC 3.5.4.13): EQM06_RS02425 (WP_128746767.1, 178 aa)
- Dut, dUTP pyrophosphatase (dUTPase) (COG0756; EC 3.6.1.23): EQM06_RS06525 (WP_128745566.1, 146 aa)
- ThyA, Thymidylate synthase (COG0207; EC 2.1.1.45): EQM06_RS10080 (WP_128746316.1, 276 aa)
- Tmk, Thymidylate kinase (COG0125; EC 2.7.4.9): EQM06_RS08925 (WP_128746835.1, 206 aa)
Not found in this genome: Dut2 (COG4508), ThyX (COG1351)
